Organism: Pseudomonas cavernicola. Proteins placed by automatic annotation (unreviewed entries).

Sub-pathway: glycolate from 2-phosphoglycolate
Step 1 of 1: phosphoglycolate phosphatase (EC 3.1.3.18). Genes: D3879_02865 (A0A418XII0)
  2-phosphoglycolate + H2O = glycolate + phosphate [RHEA:14369]

Pathway: glycolate biosynthesis (organic acid metabolism) in Pseudomonas cavernicola.
